AMP biosynthesis via salvage pathway in Arthrobacter crusticola

Class: Purine metabolism. Proteins placed by automatic annotation (unreviewed entries).

Sub-pathway: AMP from ADP
Step 1 of 1: adenylate kinase (EC 2.7.4.3). Genes: adk (E2F48_10705, A0A4R5TX00)
  AMP + ATP = 2 ADP [RHEA:12973]

Sub-pathway: AMP from adenine
Step 1 of 1: adenine phosphoribosyltransferase (EC 2.4.2.7). Genes: apt (E2F48_07710, A0A4R5U0L6)
  AMP + diphosphate = 5-phospho-alpha-D-ribose 1-diphosphate + adenine [RHEA:16609]
